Fructose and mannose metabolism - Simiaoa sunii
KEGG pathway ssun00051
Organism: Simiaoa sunii (Prokaryotes > Bacteria > Clostridia > Simiaoa)
Projected from a reference pathway through KEGG orthologs, so not all of it need apply to this organism.
Class: Metabolism > Carbohydrate metabolism

GDP-L-Fuc biosynthesis, GDP-Man => GDP-L-Fuc (module M01016, complete in this genome):
1) GDP-mannose => GDP-4-dehydro-6-deoxy-D-mannose. GDP-mannose <=> GDP-4-dehydro-6-deoxy-D-mannose + H2O (R00888, EC 4.2.1.47). Catalysed by GDPmannose 4,6-dehydratase: gmd (H9Q77_10760).
2) GDP-4-dehydro-6-deoxy-D-mannose => GDP-L-fucose. GDP-L-fucose + NADP+ <=> GDP-4-dehydro-6-deoxy-D-mannose + NADPH + H+ (R05692, EC 1.1.1.271). Catalysed by GDP-L-fucose synthase: H9Q77_10755.

GDP-Man biosynthesis, Fru-6P => GDP-Man (module M01000, partly present):
1) D-Fructose 6-phosphate <=> D-Mannose 6-phosphate. D-Mannose 6-phosphate <=> D-Fructose 6-phosphate (R00772, EC 5.3.1.8). Catalysed by mannose-6-phosphate isomerase: manA (H9Q77_01930), manA (H9Q77_01955); mannose-1-phosphate guanylyltransferase / mannose-6-phosphate isomerase: H9Q77_13900.
2) D-Mannose 6-phosphate <=> D-Mannose 1-phosphate. Reaction R01818. No gene is listed for this step.
3) D-Mannose 1-phosphate => GDP-mannose. GTP + D-Mannose 1-phosphate <=> Diphosphate + GDP-mannose (R00885, EC 2.7.7.13). Catalysed by mannose-1-phosphate guanylyltransferase / mannose-6-phosphate isomerase: H9Q77_13900.

Further reactions:
D-Fructose => D-Fructose 6-phosphate. ATP + D-Fructose <=> ADP + D-Fructose 6-phosphate (R00760, EC 2.7.1.4). Catalysed by fructokinase: H9Q77_00280, H9Q77_00530, H9Q77_14545.
D-Fructose 6-phosphate => D-Fructose 1,6-bisphosphate. ATP + D-Fructose 6-phosphate <=> ADP + D-Fructose 1,6-bisphosphate (R00756, EC 2.7.1.11). Catalysed by 6-phosphofructokinase 1: pfkA (H9Q77_02365); ATP-dependent phosphofructokinase / diphosphate-dependent phosphofructokinase: H9Q77_07065, H9Q77_15000.
D-Fructose 1,6-bisphosphate => D-Fructose 6-phosphate. D-Fructose 1,6-bisphosphate + H2O <=> D-Fructose 6-phosphate + Orthophosphate (R00762, EC 3.1.3.11). Catalysed by fructose-1,6-bisphosphatase III: H9Q77_09205.
D-Fructose 6-phosphate <=> D-Fructose 1,6-bisphosphate. Diphosphate + D-Fructose 6-phosphate <=> Orthophosphate + D-Fructose 1,6-bisphosphate (R00764, EC 2.7.1.90). Catalysed by ATP-dependent phosphofructokinase / diphosphate-dependent phosphofructokinase: H9Q77_07065, H9Q77_15000.
D-Fructose 1,6-bisphosphate <=> D-Glyceraldehyde 3-phosphate. D-Fructose 1,6-bisphosphate <=> Glycerone phosphate + D-Glyceraldehyde 3-phosphate (R01068, EC 4.1.2.13). Catalysed by fructose-bisphosphate aldolase, class II: fba (H9Q77_01085).
D-Glyceraldehyde 3-phosphate <=> Glycerone phosphate (R01015, EC 5.3.1.1). Catalysed by triosephosphate isomerase (TIM): H9Q77_09660.
D-Fructose 1-phosphate <=> Glycerone phosphate + D-Glyceraldehyde (R02568, EC 4.1.2.13). Catalysed by fructose-bisphosphate aldolase, class II: fba.
D-Fructose 1-phosphate => D-Fructose 1,6-bisphosphate. ATP + D-Fructose 1-phosphate <=> ADP + D-Fructose 1,6-bisphosphate (R13203, EC 2.7.1.56). Catalysed by 1-phosphofructokinase: pfkB (H9Q77_06710).
D-Fructose => D-Fructose 1-phosphate. Protein N(pi)-phospho-L-histidine + D-Fructose <=> Protein histidine + D-Fructose 1-phosphate (R03232, EC 2.7.1.202). Catalysed by fructose PTS system EIIBC or EIIC component: H9Q77_06715.
L-Rhamnulose => L-Rhamnulose 1-phosphate. ATP + L-Rhamnulose <=> ADP + L-Rhamnulose 1-phosphate (R03014, EC 2.7.1.5). Catalysed by rhamnulokinase: rhaB (H9Q77_15430).
L-Rhamnulose 1-phosphate => (S)-Lactaldehyde + Glycerone phosphate. L-Rhamnulose 1-phosphate <=> Glycerone phosphate + (S)-Lactaldehyde (R02263, EC 4.1.2.19). Catalysed by rhamnulose-1-phosphate aldolase: rhaD (H9Q77_15420).
D-Sorbitol <=> D-Fructose. D-Sorbitol + NAD+ <=> D-Fructose + NADH + H+ (R00875, EC 1.1.1.14). Catalysed by L-iditol 2-dehydrogenase: H9Q77_00270.
L-Fuculose 1-phosphate => (S)-Lactaldehyde + Glycerone phosphate. L-Fuculose 1-phosphate <=> Glycerone phosphate + (S)-Lactaldehyde (R02262, EC 4.1.2.17). Catalysed by L-fuculose-phosphate aldolase: H9Q77_00360.
D-Allose 6-phosphate <=> D-Allulose 6-phosphate (R09030, EC 5.3.1.6). Catalysed by ribose 5-phosphate isomerase B: rpiB (H9Q77_01745).

Modules complete in this genome:
GDP-L-Fuc biosynthesis, GDP-Man => GDP-L-Fuc (M01016)
